Linoleic acid metabolism - Pyricularia oryzae
KEGG pathway mgr00591
Organism: Pyricularia oryzae (Eukaryotes > Fungi > Ascomycetes > Sordariomycetes)
Genes are placed on KEGG's reference pathway by orthology. The organism may not use every step.
Class: Metabolism > Lipid metabolism

Reactions:
  Phosphatidylcholine => Linoleate. Phosphatidylcholine + H2O <=> 1-Acyl-sn-glycero-3-phosphocholine + Linoleate (R07064, EC 3.1.1.4). Catalysed by TAG lipase / steryl ester hydrolase / phospholipase A2 / LPA acyltransferase: MGG_05933; cytosolic phospholipase A2: MGG_01523.
  Linoleate => 8(R)-HPODE. Linoleate + Oxygen <=> 8(R)-HPODE (R07061, EC 1.13.11.60). Catalysed by linoleate 8R-lipoxygenase / 9,12-octadecadienoate 8-hydroperoxide 8S-isomerase: MGG_13239.
  8(R)-HPODE <=> (7S,8S)-DiHODE (R07062, EC 5.4.4.6). Catalysed by linoleate 8R-lipoxygenase / 9,12-octadecadienoate 8-hydroperoxide 8S-isomerase: MGG_13239.
  Linoleate => (8E,10R,12Z)-10-Hydroperoxy-8,12-octadecadienoate. Linoleate + Oxygen <=> (8E,10R,12Z)-10-Hydroperoxy-8,12-octadecadienoate (R09811, EC 1.13.11.62). Catalysed by linoleate 10R-lipoxygenase: MGG_10859.
